MapMan bin: Protein biosynthesis > ribosome biogenesis > large ribosomal subunit (LSU) > LSU processome > pre-60S ribosomal subunit nuclear assembly > regulatory GTPase (NUG2)
Species: Asparagus officinalis
Database: MapMan bin assignment (PLAZA 5.0)
Identifier: 17.1.2.2.1.15
Parent bin: Protein biosynthesis > ribosome biogenesis > large ribosomal subunit (LSU) > LSU processome > pre-60S ribosomal subunit nuclear assembly

Genes assigned to this bin (2):
- evm.TU.AsparagusV1_01.919.V1.1
- evm.TU.AsparagusV1_07.2090.V1.1
